Arginine and proline metabolism - Microbulbifer hydrolyticus
KEGG pathway mhyd00330
Organism: Microbulbifer hydrolyticus (Prokaryotes > Bacteria > other Gammaproteobacteria > Microbulbifer)
Genes are placed on KEGG's reference pathway by orthology. The organism may not use every step.
Class: Metabolism > Amino acid metabolism

## Proline biosynthesis, glutamate => proline (module M00015, complete in this genome)
(1) L-Glutamate => L-Glutamyl 5-phosphate. ATP + L-Glutamate <=> ADP + L-Glutamyl 5-phosphate (R00239, EC 2.7.2.11). Catalysed by glutamate 5-kinase: GTQ55_04075.
(2) L-Glutamyl 5-phosphate => L-Glutamate 5-semialdehyde. L-Glutamate 5-semialdehyde + Orthophosphate + NADP+ <=> L-Glutamyl 5-phosphate + NADPH + H+ (R03313, EC 1.2.1.41). Catalysed by glutamate-5-semialdehyde dehydrogenase: GTQ55_05130.
(3) L-Glutamate 5-semialdehyde <=> (S)-1-Pyrroline-5-carboxylate. L-Glutamate 5-semialdehyde <=> (S)-1-Pyrroline-5-carboxylate + H2O (R03314). Non-enzymatic.
(4) (S)-1-Pyrroline-5-carboxylate <=> L-Proline. L-Proline + NADP+ <=> (S)-1-Pyrroline-5-carboxylate + NADPH + H+ (R01251, EC 1.5.1.2). Catalysed by pyrroline-5-carboxylate reductase: GTQ55_16865.

## Proline degradation, proline => glutamate (module M00970, complete in this genome)
(1) L-Proline => (S)-1-Pyrroline-5-carboxylate. L-Proline + Quinone <=> (S)-1-Pyrroline-5-carboxylate + Hydroquinone (R01253, EC 1.5.5.2). Catalysed by RHH-type transcriptional regulator, proline utilization regulon repressor / proline dehydrogenase / delta 1-pyrroline-5-carboxylate dehydrogenase: putA (GTQ55_09890).
(2) (S)-1-Pyrroline-5-carboxylate <=> L-Glutamate 5-semialdehyde. L-Glutamate 5-semialdehyde <=> (S)-1-Pyrroline-5-carboxylate + H2O (R03314). Non-enzymatic.
(3) L-Glutamate 5-semialdehyde => L-Glutamate. L-Glutamate 5-semialdehyde + NADP+ + H2O <=> L-Glutamate + NADPH + H+ (R13148, EC 1.2.1.88). Catalysed by RHH-type transcriptional regulator, proline utilization regulon repressor / proline dehydrogenase / delta 1-pyrroline-5-carboxylate dehydrogenase: putA.

## GABA biosynthesis, eukaryotes, putrescine => GABA (module M00135, partly present)
(1) Putrescine => N-Acetylputrescine. Reaction R01156. No gene is listed for this step.
(2) N-Acetylputrescine => N4-Acetylaminobutanal. N-Acetylputrescine + H2O + Oxygen <=> N4-Acetylaminobutanal + Ammonia + Hydrogen peroxide (R04025, EC 1.4.3.4). Catalysed by monoamine oxidase: GTQ55_02525, GTQ55_06625.
(3) N4-Acetylaminobutanal => 4-Acetamidobutanoate. N4-Acetylaminobutanal + NAD+ + H2O <=> 4-Acetamidobutanoate + NADH + H+ (R05050, EC 1.2.1.3). Catalysed by aldehyde dehydrogenase (NAD+): GTQ55_11645.
(4) 4-Acetamidobutanoate => 4-Aminobutanoate. Reaction R01987. No gene is listed for this step.

## Further reactions
L-Arginine => Agmatine. L-Arginine <=> Agmatine + CO2 (R00566, EC 4.1.1.19). Catalysed by arginine decarboxylase: speA (GTQ55_02120), GTQ55_12770.
gamma-L-Glutamylputrescine => gamma-Glutamyl-gamma-aminobutyraldehyde. gamma-L-Glutamylputrescine + H2O + Oxygen <=> gamma-Glutamyl-gamma-aminobutyraldehyde + Ammonia + Hydrogen peroxide (R07415, EC 1.4.3.-). Catalysed by gamma-glutamylputrescine oxidase: GTQ55_09320.
(S)-1-Pyrroline-5-carboxylate <=> L-Proline. L-Proline + NAD+ <=> (S)-1-Pyrroline-5-carboxylate + NADH + H+ (R01248, EC 1.5.1.2). Catalysed by pyrroline-5-carboxylate reductase: GTQ55_16865.
L-Arginine => 5-Guanidino-2-oxopentanoate. L-Arginine + Pyruvate <=> 5-Guanidino-2-oxopentanoate + L-Alanine (R08197, EC 2.6.1.84). Catalysed by arginine:pyruvate transaminase: GTQ55_04695, GTQ55_10565.
5-Guanidino-2-oxopentanoate => 4-Guanidinobutanal. 5-Guanidino-2-oxopentanoate <=> 4-Guanidinobutanal + CO2 (R03178, EC 4.1.1.75). Catalysed by 5-guanidino-2-oxopentanoate decarboxylase: GTQ55_10570.
4-Guanidinobutanal => 4-Guanidinobutanoate. 4-Guanidinobutanal + NAD+ + H2O <=> 4-Guanidinobutanoate + NADH + H+ (R03177, EC 1.2.1.54). Catalysed by 4-guanidinobutyraldehyde dehydrogenase / NAD-dependent aldehyde dehydrogenase: GTQ55_02575.
4-Aminobutyraldehyde => 4-Aminobutanoate. 4-Aminobutyraldehyde + NADP+ + H2O <=> 4-Aminobutanoate + NADPH + H+ (R01986, EC 1.2.1.3). Catalysed by aldehyde dehydrogenase (NAD+): GTQ55_11645.
4-Aminobutyraldehyde => 4-Aminobutanoate. 4-Aminobutyraldehyde + NAD+ + H2O <=> 4-Aminobutanoate + NADH + H+ (R02549, EC 1.2.1.3, 1.2.1.-). Catalysed by aldehyde dehydrogenase (NAD+): GTQ55_11645; 4-guanidinobutyraldehyde dehydrogenase / NAD-dependent aldehyde dehydrogenase: GTQ55_02575.
Putrescine => 4-Aminobutyraldehyde. Putrescine + Pyruvate <=> 4-Aminobutyraldehyde + L-Alanine (R08714, EC 2.6.1.113). Catalysed by putrescine---pyruvate transaminase: GTQ55_10890.
Agmatine => N1-[(S)-3-amino-3-carboxypropyl]agmatine. N1-[(S)-3-amino-3-carboxypropyl]agmatine + NADP+ + H2O <=> Agmatine + L-Aspartate 4-semialdehyde + NADPH + H+ (R13291, EC 1.5.1.55). Catalysed by carboxyaminopropylagmatine dehydrogenase: GTQ55_02115.
N1-[(S)-3-amino-3-carboxypropyl]agmatine => N1-(3-Aminopropyl)agmatine. N1-[(S)-3-amino-3-carboxypropyl]agmatine <=> N1-(3-Aminopropyl)agmatine + CO2 (R13284, EC 4.1.1.127). Catalysed by carboxyaminopropylagmatine decarboxylase: nspC (GTQ55_02110).
N1-(3-Aminopropyl)agmatine => Urea + Spermidine. N1-(3-Aminopropyl)agmatine + H2O <=> Spermidine + Urea (R10347, EC 3.5.3.24). Catalysed by N1-aminopropylagmatine ureohydrolase: speB (GTQ55_02105).
L-Glutamate 5-semialdehyde => L-Glutamate. L-Glutamate 5-semialdehyde + NAD+ + H2O <=> L-Glutamate + NADH + H+ (R00245, EC 1.2.1.88). Catalysed by RHH-type transcriptional regulator, proline utilization regulon repressor / proline dehydrogenase / delta 1-pyrroline-5-carboxylate dehydrogenase: putA.
(S)-1-Pyrroline-5-carboxylate => L-Glutamate. (S)-1-Pyrroline-5-carboxylate + NAD+ + 2 H2O <=> L-Glutamate + NADH + H+ (R00707, EC 1.2.1.88). Catalysed by RHH-type transcriptional regulator, proline utilization regulon repressor / proline dehydrogenase / delta 1-pyrroline-5-carboxylate dehydrogenase: putA.
L-Proline => Hydroxyproline. L-Proline + 2-Oxoglutarate + Oxygen <=> Hydroxyproline + Succinate + CO2 (R01252, EC 1.14.11.2). Catalysed by prolyl 4-hydroxylase: GTQ55_10000.
L-1-Pyrroline-3-hydroxy-5-carboxylate => Hydroxyproline. Hydroxyproline + NAD+ <=> L-1-Pyrroline-3-hydroxy-5-carboxylate + NADH + H+ (R03291, EC 1.5.1.2). Catalysed by pyrroline-5-carboxylate reductase: GTQ55_16865.
L-1-Pyrroline-3-hydroxy-5-carboxylate => Hydroxyproline. Hydroxyproline + NADP+ <=> L-1-Pyrroline-3-hydroxy-5-carboxylate + NADPH + H+ (R03293, EC 1.5.1.2). Catalysed by pyrroline-5-carboxylate reductase: GTQ55_16865.
L-4-Hydroxyglutamate semialdehyde => L-erythro-4-Hydroxyglutamate. L-erythro-4-Hydroxyglutamate + NADH + H+ <=> L-4-Hydroxyglutamate semialdehyde + NAD+ + H2O (R05051, EC 1.2.1.88). Catalysed by RHH-type transcriptional regulator, proline utilization regulon repressor / proline dehydrogenase / delta 1-pyrroline-5-carboxylate dehydrogenase: putA.
L-erythro-4-Hydroxyglutamate => (4R)-4-Hydroxy-2-oxoglutarate. L-erythro-4-Hydroxyglutamate + 2-Oxoglutarate <=> (4R)-4-Hydroxy-2-oxoglutarate + L-Glutamate (R05052, EC 2.6.1.1). Catalysed by aspartate aminotransferase: GTQ55_09980.
L-1-Pyrroline-3-hydroxy-5-carboxylate => L-erythro-4-Hydroxyglutamate. L-1-Pyrroline-3-hydroxy-5-carboxylate + NAD+ + 2 H2O <=> L-erythro-4-Hydroxyglutamate + NADH + H+ (R04444, EC 1.2.1.88). Catalysed by RHH-type transcriptional regulator, proline utilization regulon repressor / proline dehydrogenase / delta 1-pyrroline-5-carboxylate dehydrogenase: putA.
L-1-Pyrroline-3-hydroxy-5-carboxylate => L-erythro-4-Hydroxyglutamate. L-1-Pyrroline-3-hydroxy-5-carboxylate + NADP+ + 2 H2O <=> L-erythro-4-Hydroxyglutamate + NADPH + H+ (R04445, EC 1.2.1.88). Catalysed by RHH-type transcriptional regulator, proline utilization regulon repressor / proline dehydrogenase / delta 1-pyrroline-5-carboxylate dehydrogenase: putA.

## Modules complete in this genome
Proline biosynthesis, glutamate => proline (M00015)
Proline degradation, proline => glutamate (M00970)
